Chromatin organisation > nucleosome remodeling > other chromatin remodeling activities > SSO1653-like group > chromatin remodeling factor (SHPRH)
Cardamine hirsuta, MapMan bin assignment (PLAZA 5.0)

Identifier: 12.4.8.2.1
Parent bin: Chromatin organisation > nucleosome remodeling > other chromatin remodeling activities > SSO1653-like group

Genes assigned to this bin (2):
- CARHR164360
- CARHR135870
